FMN biosynthesis in Neoasaia chiangmaiensis

Class: Cofactor biosynthesis. Proteins placed by automatic annotation (unreviewed entries).

Sub-pathway: FMN from riboflavin (ATP route)
Step 1 of 1: riboflavin kinase (EC 2.7.1.26); FAD synthase (EC 2.7.7.2). Genes: A0U93_07945 (A0A1U9KQ07)
  riboflavin + ATP = FMN + ADP + H(+) [RHEA:14357]
  FMN + ATP + H(+) = FAD + diphosphate [RHEA:17237]
